Thiamine biosynthesis in Paenisporosarcina cavernae K2R23-3

Genome GCF_003595195.1 (Bacilli); 3 of 11 orthologous groups present.

- ThiD, Hydroxymethylpyrimidine/phosphomethylpyrimidine kinase (COG0351; EC 2.7.1.49;EC 2.7.4.7): D3873_RS02370 (WP_119882514.1, 277 aa)
  4-amino-5-hydroxymethyl-2-methylpyrimidine + ATP = 4-amino-2-methyl-5-(phosphooxymethyl)pyrimidine + ADP + H(+); 4-amino-2-methyl-5-(phosphooxymethyl)pyrimidine + ATP = 4-amino-2-methyl-5-(diphosphooxymethyl)pyrimidine + ADP
- ThiI, Adenylyl- and sulfurtransferase ThiI (COG0301; EC 2.8.1.4): D3873_RS08080 (WP_119883593.1, 401 aa)
  [ThiI sulfur-carrier protein]-S-sulfanyl-L-cysteine + a uridine in tRNA + 2 reduced [2Fe-2S]-[ferredoxin] + ATP + H(+) = [ThiI sulfur-carrier protein]-L-cysteine + a 4-thiouridine in tRNA + 2 oxidized [2Fe-2S]-[ferredoxin] + AMP + diphosphate
- ThiN, Thiamine pyrophosphokinase (COG1564; EC 2.7.6.2): D3873_RS04640 (WP_119882941.1, 216 aa)
  thiamine + ATP = thiamine diphosphate + AMP + H(+)
Not found in this genome: ThiC (COG0422), ThiS (COG2104), ThiE (COG0352), ThiG (COG2022), ThiH (COG1060), ThiL (COG0611), ThiM (COG2145), ThiR (COG1992)
